# DNA replication - Salinicoccus bachuensis
KEGG pathway sbah03030
Organism: Salinicoccus bachuensis (Prokaryotes > Bacteria > Bacilli > Salinicoccus)
The steps and any description are KEGG's general ones. This genome's genes are matched to them by orthology.
Only part of this genome's gene assignments is listed here.
Class: Genetic Information Processing > Replication and repair

[Genes]
* ligA (RQP18_09200): DNA ligase (NAD+) [K01972; EC 6.5.1.2]
* dnaB (RQP18_00075): replicative DNA helicase [K02314; EC 5.6.2.3]
* dnaG (RQP18_06425): DNA primase [K02316; EC 2.7.7.101]
* polA (RQP18_07705): DNA polymerase I [K02335; EC 2.7.7.7]
* dnaN (RQP18_00010): DNA polymerase III subunit beta [K02338; EC 2.7.7.7]
* holA (RQP18_06005): DNA polymerase III subunit delta [K02340; EC 2.7.7.7]
* dnaX (RQP18_13000): DNA polymerase III subunit gamma/tau [K02343; EC 2.7.7.7]
